A KEGG organism pathway
Organism: Mannheimia sp. USDA-ARS-USMARC-1261 (Prokaryotes > Bacteria > other Gammaproteobacteria > Mannheimia)
Derived from the reference map by orthology, which does not show that the pathway is active here.

[Reactions]
1D-myo-Inositol 3-phosphate => myo-Inositol. 1D-myo-Inositol 3-phosphate + H2O <=> myo-Inositol + Orthophosphate (R01187, EC 3.1.3.25). Catalysed by myo-inositol-1(or 4)-monophosphatase: X781_17570.
Inositol 1-phosphate => myo-Inositol. Inositol 1-phosphate + H2O <=> myo-Inositol + Orthophosphate (R01185, EC 3.1.3.25). Catalysed by myo-inositol-1(or 4)-monophosphatase: X781_17570.
Glycerone phosphate => D-Glyceraldehyde 3-phosphate. D-Glyceraldehyde 3-phosphate <=> Glycerone phosphate (R01015, EC 5.3.1.1). Catalysed by triosephosphate isomerase (TIM): X781_3370.
myo-Inositol 4-phosphate => myo-Inositol. myo-Inositol 4-phosphate + H2O <=> myo-Inositol + Orthophosphate (R01186, EC 3.1.3.25). Catalysed by myo-inositol-1(or 4)-monophosphatase: X781_17570.

This pathway is Inositol phosphate metabolism - Mannheimia sp. USDA-ARS-USMARC-1261.
KEGG pathway mvr00562
Class: Metabolism > Carbohydrate metabolism
